Organism: Oryza sativa Japonica Group

Ligands in cell-cell communication lists:
Os02g0740700: listed by PlantPhoneDB; from orthologs
Q67VB1: listed by PlantPhoneDB; from orthologs

Receptor: Os01g0607900